CMP-3-deoxy-D-manno-octulosonate biosynthesis in Pectobacterium parmentieri

Class: Nucleotide-sugar biosynthesis. Proteins placed by automatic annotation (unreviewed entries).

Sub-pathway: CMP-3-deoxy-D-manno-octulosonate from 3-deoxy-D-manno-octulosonate and CTP
Step 1 of 1: 3-deoxy-manno-octulosonate cytidylyltransferase (EC 2.7.7.38). Genes: kdsB (W5S_1990, A0A0H3I334)
  3-deoxy-alpha-D-manno-oct-2-ulosonate + CTP = CMP-3-deoxy-beta-D-manno-octulosonate + diphosphate [RHEA:23448]
